Organism: Streptomyces tsukubensis. Proteins placed by automatic annotation (unreviewed entries).

Sub-pathway: dUMP from dCTP
Step 1 of 1: dCTP deaminase (dUMP-forming) (EC 3.5.4.30). Genes: dcd (B1H18_24140, A0A1V4A4T7)
  dCTP + 2 H2O = dUMP + NH4(+) + diphosphate [RHEA:19205]

Sub-pathway: dUMP from dCTP (dUTP route)
Step 2 of 2: dUTP diphosphatase (EC 3.6.1.23). Genes: dut (B1H18_23320, A0A1V4A4W7)
  dUTP + H2O = dUMP + diphosphate + H(+) [RHEA:10248]

Pathway: dUMP biosynthesis (pyrimidine metabolism) in Streptomyces tsukubensis.
